Organism: Austrofundulus limnaeus. Proteins placed by automatic annotation (unreviewed entries).

Sub-pathway: protoheme from protoporphyrin-IX
Step 1 of 1: protoporphyrin ferrochelatase (EC 4.98.1.1). Genes: LOC106511235 (A0A2I4AJ01)
  heme b + 2 H(+) = protoporphyrin IX + Fe(2+) [RHEA:22584]

Pathway: protoheme biosynthesis (porphyrin-containing compound metabolism) in Austrofundulus limnaeus.
